Membrane bioenergetics in Pseudarthrobacter chlorophenolicus A6
Subsystem of EMBL GEMs Pseudarthrobacter chlorophenolicus A6, a genome-scale metabolic model of Pseudarthrobacter chlorophenolicus A6. It holds 3 reactions and 1 gene.
The model file names no subsystems; reactions are grouped by the subsystem or pathway that their identifiers have in BiGG, VMH, KEGG or MetaCyc, so a group may be only a fragment of its pathway.

1. FMN reductase  NADPH dependent
   FMN + H+ + NADPH → NADP+ + Flavin mononucleotide reduced  (cytosol)

2. NADH dehydrogenase  Menaquinone 7  no proton
   H+ + NADH + Menaquinone 7 → NAD+ + Menaquinol 7  (cytosol)
   Genes: WP_015936059.1

3. Nitrate reductase
   2 H+ [cytosol] + Nitrate [cytosol] + Menaquinol 7 [cytosol] → H2O [cytosol] + Nitrite [cytosol] + 2 H+ [extracellular space] + Menaquinone 7 [cytosol]